Adenosylcobalamin biosynthesis in Hydrocarboniphaga daqingensis

Class: Cofactor biosynthesis. Proteins placed by automatic annotation (unreviewed entries).

Sub-pathway: adenosylcobalamin from cob(II)yrinate a,c-diamide
Step 2 of 7: corrinoid adenosyltransferase (EC 2.5.1.17). Genes: SAMN04488068_0845 (A0A1M5LDU0)
  2 cob(II)yrinate a,c diamide + reduced [electron-transfer flavoprotein] + 2 ATP = 2 adenosylcob(III)yrinate a,c-diamide + 2 triphosphate + oxidized [electron-transfer flavoprotein] + 3 H(+) [RHEA:11528]
  2 cob(II)alamin + reduced [electron-transfer flavoprotein] + 2 ATP = 2 adenosylcob(III)alamin + 2 triphosphate + oxidized [electron-transfer flavoprotein] + 3 H(+) [RHEA:28671]

Sub-pathway: precorrin-2 from uroporphyrinogen III
Step 1 of 1: uroporphyrinogen-III C-methyltransferase (EC 2.1.1.107); precorrin-2 dehydrogenase (EC 1.3.1.76); sirohydrochlorin ferrochelatase (EC 4.99.1.4). Genes: cysG (SAMN04488068_0498, A0A1M5KF72)
  uroporphyrinogen III + 2 S-adenosyl-L-methionine = precorrin-2 + 2 S-adenosyl-L-homocysteine + H(+) [RHEA:32459]
  precorrin-2 + NAD(+) = sirohydrochlorin + NADH + 2 H(+) [RHEA:15613]
  siroheme + 2 H(+) = sirohydrochlorin + Fe(2+) [RHEA:24360]

Not placed at a step:
Other members. Genes: SAMN04488068_0833 (A0A1M5LCV9)
